MapMan bin: RNA processing > RNA modification > mRNA polyadenylation > Cleavage Stimulatory Factor (CstF) complex > component CstF64/Rna15
Species: Spirodela polyrhiza
Database: MapMan bin assignment (MapMan store resource 545)
Identifier: 16.2.2.3.2
Parent bin: RNA processing > RNA modification > mRNA polyadenylation > Cleavage Stimulatory Factor (CstF) complex

Genes assigned to this bin (1):
- spipo7g0042300
